Organism: Ananas comosus
Source: MapMan bin assignment (PLAZA 5.0)

Genes assigned to this bin (4):
- Aco001110
- Aco002876
- Aco013251
- LOC109725363 (60S ribosomal protein L34-like)

MapMan bin: Protein biosynthesis > ribosome biogenesis > large ribosomal subunit (LSU) > LSU proteome > component RPL34
Identifier: 17.1.2.1.34
Parent bin: Protein biosynthesis > ribosome biogenesis > large ribosomal subunit (LSU) > LSU proteome
